A KEGG organism pathway
Organism: Pseudomonas donghuensis (Prokaryotes > Bacteria > other Gammaproteobacteria > Pseudomonas)
Projected from a reference pathway through KEGG orthologs, so not all of it need apply to this organism.

[Genes]
- mutS (BV82_0563): DNA mismatch repair protein MutS [K03555]
- mutL (BV82_2771): DNA mismatch repair endonuclease MutL [K03572]
- uvrD (BV82_2244): DNA helicase II [K03657; EC 5.6.2.4]
- sbcB (BV82_4575): exodeoxyribonuclease I [K01141; EC 3.1.11.1]
- BV82_0404: exodeoxyribonuclease VII large subunit [K03601; EC 3.1.11.6]
- BV82_4977: exodeoxyribonuclease VII small subunit [K03602; EC 3.1.11.6]
- recJ (BV82_0473): single-stranded-DNA-specific exonuclease RecJ [K07462; EC 3.1.-.-]
- BV82_1999: single-stranded DNA-binding protein [K03111]
- dnaE (BV82_0545): DNA polymerase III subunit alpha [K02337; EC 2.7.7.7]
- dnaN (BV82_2294): DNA polymerase III subunit beta [K02338; EC 2.7.7.7]
- dnaX (BV82_0979): DNA polymerase III subunit gamma/tau [K02343; EC 2.7.7.7]
- BV82_4924: DNA polymerase III subunit delta [K02340; EC 2.7.7.7]
- BV82_4050: DNA polymerase III subunit delta' [K02341; EC 2.7.7.7]
- dnaQ (BV82_1115): DNA polymerase III subunit epsilon [K02342; EC 2.7.7.7]
- BV82_4896: 3'-5' exonuclease [K02342; EC 2.7.7.7]
- BV82_1856: 3'-5' exonuclease [K02342; EC 2.7.7.7]
- BV82_0358: DNA polymerase III subunit chi [K02339; EC 2.7.7.7]
- ligB (BV82_2699): NAD-dependent DNA ligase LigB [K01972; EC 6.5.1.2]
- ligA (BV82_0973): NAD-dependent DNA ligase LigA [K01972; EC 6.5.1.2]

This pathway is Mismatch repair - Pseudomonas donghuensis.
KEGG pathway pdw03430
Class: Genetic Information Processing > Replication and repair
